MapMan bin: Protein homeostasis > proteolysis > serine-type peptidase activities > S8-class protease (subtilisin) families > protease (SBT3)
Species: Malus domestica
Database: MapMan bin assignment (PLAZA 5.0)
Identifier: 19.4.2.1.3
Parent bin: Protein homeostasis > proteolysis > serine-type peptidase activities > S8-class protease (subtilisin) families

Genes assigned to this bin (4):
- MD03G1002600
- MD05G1055900
- MD00G1035000
- MD14G1139300
